Protein modification > phosphorylation > protein serine/threonine phosphatase superfamily > PPM/PP2C Mn/Mg-dependent phosphatase families > clade A phosphatase
Quercus lobata, MapMan bin assignment (PLAZA 5.0)

Identifier: 18.4.25.2.1
Parent bin: Protein modification > phosphorylation > protein serine/threonine phosphatase superfamily > PPM/PP2C Mn/Mg-dependent phosphatase families

Genes assigned to this bin (9):
- LOC115959326 (protein phosphatase 2C 51-like)
- QL12p039099
- LOC115989416 (protein phosphatase 2C 16-like)
- QL12p039107
- QL01p028002
- LOC115957612 (protein phosphatase 2C 37-like)
- LOC115975374 (probable protein phosphatase 2C 8)
- ABI2 (Protein phosphatase 2C family protein)
- LOC115969244 (protein phosphatase 2C 77-like)
